Organism: Xenopus tropicalis

Ligands in cell-cell communication lists:
- cntn4: listed by ConnectomeDB2025; inferred from the human pair; PMID 20133774
- cntn5: listed by ConnectomeDB2025; inferred from the human pair; PMID 20133774

Receptor: ptprg